Proteasome - Cyclopterus lumpus (lumpfish)
KEGG pathway clum03050
Organism: Cyclopterus lumpus (lumpfish) (Eukaryotes > Animals > Fishes > other Teleostei)
Projected from a reference pathway through KEGG orthologs, so not all of it need apply to this organism.
Class: Genetic Information Processing > Folding, sorting and degradation

Genes:
  psma1 (117731840): 20S proteasome subunit alpha 6 [K02725; EC 3.4.25.1]
  psma2 (117728335): 20S proteasome subunit alpha 2 [K02726; EC 3.4.25.1]
  psma3 (117751415): 20S proteasome subunit alpha 7 [K02727; EC 3.4.25.1]
  psma4 (117731841): 20S proteasome subunit alpha 3 [K02728; EC 3.4.25.1]
  117750301: 20S proteasome subunit alpha 3 [K02728; EC 3.4.25.1]
  psma5 (117731483): 20S proteasome subunit alpha 5 [K02729; EC 3.4.25.1]
  psma6b (117727645): 20S proteasome subunit alpha 1 [K02730; EC 3.4.25.1]
  psma6l (117741336): 20S proteasome subunit alpha 1 [K02730; EC 3.4.25.1]
  psma6a (117751265): 20S proteasome subunit alpha 1 [K02730; EC 3.4.25.1]
  psma8 (117746994): proteasome subunit alpha-type 8 [K02731; EC 3.4.25.1]
  psmb1 (117728601): 20S proteasome subunit beta 6 [K02732; EC 3.4.25.1]
  psmb2 (117738862): 20S proteasome subunit beta 4 [K02734; EC 3.4.25.1]
  psmb3 (117736400): 20S proteasome subunit beta 3 [K02735; EC 3.4.25.1]
  psmb4 (117739345): 20S proteasome subunit beta 7 [K02736; EC 3.4.25.1]
  psmb5 (117746712): 20S proteasome subunit beta 5 [K02737; EC 3.4.25.1]
  psmb12 (117738850): 20S proteasome subunit beta 1 [K02738; EC 3.4.25.1]
  psmb6 (117747944): 20S proteasome subunit beta 1 [K02738; EC 3.4.25.1]
  psmb13a (117738849): 20S proteasome subunit beta 2 [K02739; EC 3.4.25.1]
  psmb10 (117740080): 20S proteasome subunit beta 2 [K02739; EC 3.4.25.1]
  psmb7 (117740802): 20S proteasome subunit beta 2 [K02739; EC 3.4.25.1]
  psmb8a (117738848): 20S proteasome subunit beta 8 [K02740; EC 3.4.25.1]
  psmb9a (117739028): 20S proteasome subunit beta 9 [K02741; EC 3.4.25.1]
  psmd2 (117741276): 26S proteasome regulatory subunit N1 [K03028]
  psmd14 (117728758): 26S proteasome regulatory subunit N11 [K03030]
  psmd8 (117741366): 26S proteasome regulatory subunit N12 [K03031]
  psmd1 (117729312): 26S proteasome regulatory subunit N2 [K03032]
  psmd3 (117734851): 26S proteasome regulatory subunit N3 [K03033]
  psmd12 (117737641): 26S proteasome regulatory subunit N5 [K03035]
  117735523: 26S proteasome regulatory subunit N6 [K03036]
  psmd11b (117748947): 26S proteasome regulatory subunit N6 [K03036]
  psmd6 (117731340): 26S proteasome regulatory subunit N7 [K03037]
  psmd7 (117732224): 26S proteasome regulatory subunit N8 [K03038]
  psmd13 (117728691): 26S proteasome regulatory subunit N9 [K03039]
  psmc2 (117726167): 26S proteasome regulatory subunit T1 [K03061]
  psmc1b (117727167): 26S proteasome regulatory subunit T2 [K03062]
  psmc4 (117727961): 26S proteasome regulatory subunit T3 [K03063]
  psmc6 (117727158): 26S proteasome regulatory subunit T4 [K03064]
  psmc3 (117750705): 26S proteasome regulatory subunit T5 [K03065]
  psmc5 (117748814): 26S proteasome regulatory subunit T6 [K03066]
  psmd9 (117736345): 26S proteasome regulatory subunit N4 [K06693]
  psme1 (117749352): proteasome activator subunit 1 (PA28 alpha) [K06696]
  psme2 (117749523): proteasome activator subunit 2 (PA28 beta) [K06697]
  117735218: proteasome activator subunit 3 (PA28 gamma) [K06698]
  psme3 (117748951): proteasome activator subunit 3 (PA28 gamma) [K06698]
  psme4a (117743873): proteasome activator subunit 4 [K06699]
  117748840: proteasome activator subunit 4 [K06699]
  psmf1 (117730561): proteasome inhibitor subunit 1 (PI31) [K06700]
  117729946: 20S proteasome subunit beta 11 [K11598; EC 3.4.25.1]
  psmb11a (117746296): 20S proteasome subunit beta 11 [K11598; EC 3.4.25.1]
  117749467: proteasome maturation protein-like isoform X1 [K11599]
